Organism: Galdieria sulphuraria
Source: MapMan bin assignment (Mercator4 X4, Ensembl Plants 39)

Diacylglycerol O-acyltransferase (3):
Gasu_00890, Gasu_51320, Gasu_29900

MapMan bin: Lipid metabolism > glycerolipid synthesis > triacylglycerols
Identifier: 5.2.9
Parent bin: Lipid metabolism > glycerolipid synthesis
Child terms with annotated genes: Lipid metabolism > glycerolipid synthesis > triacylglycerols > diacylglycerol O-acyltransferase (3)
